Glycolysis in Aeromonas molluscorum 848

Class: Carbohydrate degradation. Proteins placed by automatic annotation (unreviewed entries).

Sub-pathway: D-glyceraldehyde 3-phosphate and glycerone phosphate from D-glucose
Step 2 of 4: glucose-6-phosphate isomerase (EC 5.3.1.9). Genes: pgi (G113_18249, R1GPQ2)
  alpha-D-glucose 6-phosphate = beta-D-fructose 6-phosphate [RHEA:11816]
Step 3 of 4: 6-phosphofructokinase (EC 2.7.1.11). Genes: pfkA (G113_15523, R1GR93)
  beta-D-fructose 6-phosphate + ATP = beta-D-fructose 1,6-bisphosphate + ADP + H(+) [RHEA:16109]
Step 4 of 4: fructose-bisphosphate aldolase (EC 4.1.2.13). Genes: G113_12758 (R1F4B4)
  beta-D-fructose 1,6-bisphosphate = D-glyceraldehyde 3-phosphate + dihydroxyacetone phosphate [RHEA:14729]

Sub-pathway: D-glyceraldehyde 3-phosphate from glycerone phosphate
Step 1 of 1: triose-phosphate isomerase (EC 5.3.1.1). Genes: tpiA (G113_15518, R1H6X3), tpiA (G113_13764, R1H7W6)
  D-glyceraldehyde 3-phosphate = dihydroxyacetone phosphate [RHEA:18585]

Sub-pathway: pyruvate from D-glyceraldehyde 3-phosphate
Step 2 of 5: phosphoglycerate kinase (EC 2.7.2.3). Genes: pgk (G113_12763, R1H8G5)
  (2R)-3-phosphoglycerate + ATP = (2R)-3-phospho-glyceroyl phosphate + ADP [RHEA:14801]
Step 3 of 5: phosphoglycerate mutase (2,3-diphosphoglycerate-dependent) (EC 5.4.2.11); phosphoglycerate mutase (2,3-diphosphoglycerate-independent) (EC 5.4.2.12). Genes: gpmI (G113_00475, R1HFB4)
  (2R)-2-phosphoglycerate = (2R)-3-phosphoglycerate [RHEA:15901]
Step 4 of 5: phosphopyruvate hydratase (EC 4.2.1.11). Genes: eno (G113_08845, R1HAM7)
  (2R)-2-phosphoglycerate = phosphoenolpyruvate + H2O [RHEA:10164]
Step 5 of 5: pyruvate kinase (EC 2.7.1.40). Genes: G113_13559 (R1H806)
  pyruvate + ATP = phosphoenolpyruvate + ADP + H(+) [RHEA:18157]
